A KEGG organism pathway
Organism: Streptomyces deccanensis (Prokaryotes > Bacteria > Actinomycetota > Streptomyces)
The steps and any description are KEGG's general ones. This genome's genes are matched to them by orthology.

Reactions
  di-trans,poly-cis-Undecaprenyl diphosphate => di-trans,poly-cis-Undecaprenyl phosphate. di-trans,poly-cis-Undecaprenyl diphosphate + H2O <=> di-trans,poly-cis-Undecaprenyl phosphate + Orthophosphate (R05627, EC 3.6.1.27). Catalysed by undecaprenyl-diphosphatase: L3078_04485, L3078_07690; undecaprenyl-diphosphatase: L3078_21505.
  UDP-N-acetyl-D-glucosamine + di-trans,poly-cis-Undecaprenyl phosphate => N-Acetyl-alpha-D-glucosaminyl-diphospho-ditrans,octacis-undecaprenol. UDP-N-acetyl-D-glucosamine + di-trans,poly-cis-Undecaprenyl phosphate <=> N-Acetyl-alpha-D-glucosaminyl-diphospho-ditrans,octacis-undecaprenol + UMP (R12859, EC 2.7.8.33). Catalysed by UDP-GlcNAc:undecaprenyl-phosphate/decaprenyl-phosphate GlcNAc-1-phosphate transferase: L3078_31220.
  CDP-glycerol + 4-O-[(2R)-1-Glycerophospho]-N-acetyl-beta-D-mannosaminyl-(1->4)-N-acetyl-alpha-D-glucosaminyl-diphospho-ditrans,octacis-undecaprenol => PolyGroP-WTA. n CDP-glycerol + 4-O-[(2R)-1-Glycerophospho]-N-acetyl-beta-D-mannosaminyl-(1->4)-N-acetyl-alpha-D-glucosaminyl-diphospho-ditrans,octacis-undecaprenol <=> n CMP + PolyGroP-WTA (R12861, EC 2.7.8.12). Catalysed by CDP-glycerol glycerophosphotransferase: L3078_18275.

This pathway is Teichoic acid biosynthesis - Streptomyces deccanensis.
KEGG pathway sdec00552
Class: Metabolism > Glycan biosynthesis and metabolism
